Iron-sulfur cluster biosynthesis in Pseudoduganella aquatica

Class: Cofactor biosynthesis. Proteins placed by automatic annotation (unreviewed entries).

Member: cysteine desulfurase (EC 2.8.1.7). Genes: iscS (GTP77_09865, A0A7X4HAH7)
  (sulfur carrier)-H + L-cysteine = (sulfur carrier)-SH + L-alanine [RHEA:43892]
